MapMan bin: Coenzyme metabolism > iron-sulfur cluster assembly machinery > plastidial SUF system > transfer phase > scaffold protein (SUF-A)
Species: Solanum tuberosum
Database: MapMan bin assignment (PLAZA 5.0)
Identifier: 7.11.1.2.1
Parent bin: Coenzyme metabolism > iron-sulfur cluster assembly machinery > plastidial SUF system > transfer phase

Genes assigned to this bin (1):
- LOC102600513 (iron-sulfur assembly protein IscA, chloroplastic)
